Organism: Eikenella longinqua. Proteins placed by automatic annotation (unreviewed entries).

Sub-pathway: L-serine from 3-phospho-D-glycerate
Step 2 of 3: phosphoserine transaminase (EC 2.6.1.52). Genes: serC (A7P95_06390, A0A1A9RXG2)
  O-phospho-L-serine + 2-oxoglutarate = 3-phosphooxypyruvate + L-glutamate [RHEA:14329]
  4-(phosphooxy)-L-threonine + 2-oxoglutarate = (R)-3-hydroxy-2-oxo-4-phosphooxybutanoate + L-glutamate [RHEA:16573]

Pathway: L-serine biosynthesis (amino-acid biosynthesis) in Eikenella longinqua.
